A KEGG organism pathway
Organism: Vibrio mimicus (Prokaryotes > Bacteria > other Gammaproteobacteria > Vibrio)
Derived from the reference map by orthology, which does not show that the pathway is active here.

Interactions and regulation (reference wiring, genes placed by orthology):
* Key: -> activation, -| inhibition, => induced expression, =| repressed expression, --- binding, -+- dissociation, ..> indirect effect, -/- lost interaction, ... state change.
* AL543_17690 [sapA] --- AL543_17695 [sapB]
* AL543_08300 [cpxA] -> AL543_08295 [cpxR]
* AL543_08295 [cpxR] => AL543_10825 [amiABC]; AL543_01570 [ldtA_B_C_E]; AL543_11970 [degP]; AL543_09690 [dsbA]; AL543_06330 [PPIA]
* AL543_17705 [sapD] --- AL543_17695 [sapB]
* AL543_17710 [sapF] --- AL543_17700 [sapC]
* AL543_03920 [acrA] group (AL543_03920 [acrA], AL543_09870 [acrA], AL543_13715 [acrA], AL543_17505 [acrA]) --- AL543_03925 [acrB] group (AL543_03925 [acrB], AL543_09865 [acrB], AL543_13720 [acrB], AL543_17510 [acrB])
* the complex of AL543_03920 [acrA] group + AL543_03925 [acrB] group --- AL543_06975 [tolC]/AL543_17090 [tolC]/AL543_17290 [tolC]
* AL543_06080 [lpxA] -> KDO2-lipid A

Genes:
* AL543_01250: phosphoethanolamine transferase [K03760; EC 2.7.8.43]
* AL543_17690: ABC transporter substrate-binding protein [K19226]
* AL543_17695: peptide ABC transporter permease [K19227]
* AL543_17700: peptide ABC transporter permease SapC [K19228]
* AL543_17705: peptide ABC transporter ATP-binding protein [K19229]
* AL543_17710: ABC transporter ATP-binding protein [K19230]
* AL543_08300: two-component system sensor histidine kinase CpxA [K07640; EC 2.7.13.3]
* AL543_08295: DNA-binding response regulator [K07662]
* AL543_10825: LysM peptidoglycan-binding domain-containing protein [K01448; EC 3.5.1.28]
* AL543_01570: LysM peptidoglycan-binding domain-containing protein [K19236]
* AL543_11970: DegQ family serine endoprotease [K04771; EC 3.4.21.107]
* AL543_09690: thiol:disulfide interchange protein DsbA/DsbL [K03673; EC 1.8.4.15]
* AL543_06330: peptidyl-prolyl cis-trans isomerase [K03767; EC 5.2.1.8]
* AL543_03920: efflux RND transporter periplasmic adaptor subunit [K03585]
* AL543_09870: efflux RND transporter periplasmic adaptor subunit [K03585]
* AL543_13715: efflux RND transporter periplasmic adaptor subunit [K03585]
* AL543_17505: efflux RND transporter periplasmic adaptor subunit [K03585]
* AL543_03925: AcrB/AcrD/AcrF family protein [K18138]
* AL543_09865: transporter [K18138]
* AL543_13720: AcrB/AcrD/AcrF family protein [K18138]
* AL543_17510: AcrB/AcrD/AcrF family protein [K18138]
* AL543_06975: outer membrane channel protein TolC [K12340]
* AL543_17090: TolC family protein [K12340]
* AL543_17290: TolC family protein [K12340]
* AL543_06080: acyl-ACP--UDP-N-acetylglucosamine O-acyltransferase [K00677; EC 2.3.1.129]

Name of this pathway: Cationic antimicrobial peptide (CAMP) resistance - Vibrio mimicus
KEGG pathway vmi01503
Class: Human Diseases > Drug resistance: antimicrobial
